Organism: Streptomyces cahuitamycinicus. Proteins placed by automatic annotation (unreviewed entries).

Sub-pathway: L-histidine from 5-phospho-alpha-D-ribose 1-diphosphate
Step 1 of 9: ATP phosphoribosyltransferase (EC 2.4.2.17). Genes: hisG (C1J00_09380, A0A2N8TTZ3)
  1-(5-phospho-beta-D-ribosyl)-ATP + diphosphate = 5-phospho-alpha-D-ribose 1-diphosphate + ATP [RHEA:18473]
Step 2 of 9: phosphoribosyl-ATP diphosphatase (EC 3.6.1.31). Genes: hisE (C1J00_09385, A0A2N8TTW1)
  1-(5-phospho-beta-D-ribosyl)-ATP + H2O = 1-(5-phospho-beta-D-ribosyl)-5'-AMP + diphosphate + H(+) [RHEA:22828]
Step 3 of 9: phosphoribosyl-AMP cyclohydrolase (EC 3.5.4.19); phosphoribosyl-ATP diphosphatase (EC 3.6.1.31). Genes: hisI (C1J00_23410, A0A2N8TLG1)
  1-(5-phospho-beta-D-ribosyl)-5'-AMP + H2O = 1-(5-phospho-beta-D-ribosyl)-5-[(5-phospho-beta-D-ribosylamino)methylideneamino]imidazole-4-carboxamide [RHEA:20049]
  1-(5-phospho-beta-D-ribosyl)-ATP + H2O = 1-(5-phospho-beta-D-ribosyl)-5'-AMP + diphosphate + H(+) [RHEA:22828]
Step 4 of 9: 1-(5-phosphoribosyl)-5-[(5-phosphoribosylamino)methylideneamino]imidazole-4-carboxamide isomerase (EC 5.3.1.16); phosphoribosylanthranilate isomerase (EC 5.3.1.24). Genes: priA (C1J00_23430, A0A2N8TLE5)
  1-(5-phospho-beta-D-ribosyl)-5-[(5-phospho-beta-D-ribosylamino)methylideneamino]imidazole-4-carboxamide = 5-[(5-phospho-1-deoxy-D-ribulos-1-ylimino)methylamino]-1-(5-phospho-beta-D-ribosyl)imidazole-4-carboxamide [RHEA:15469]
  N-(5-phospho-beta-D-ribosyl)anthranilate = 1-(2-carboxyphenylamino)-1-deoxy-D-ribulose 5-phosphate [RHEA:21540]
Step 5 of 9: imidazole glycerol-phosphate synthase (EC 4.3.2.10). Genes: hisF (C1J00_23420, A0A2N8TLE1)
  5-[(5-phospho-1-deoxy-D-ribulos-1-ylimino)methylamino]-1-(5-phospho-beta-D-ribosyl)imidazole-4-carboxamide + L-glutamine = D-erythro-1-(imidazol-4-yl)glycerol 3-phosphate + 5-amino-1-(5-phospho-beta-D-ribosyl)imidazole-4-carboxamide + L-glutamate + H(+) [RHEA:24793]
Step 5 of 9: imidazole glycerol-phosphate synthase (EC 4.3.2.10); glutaminase (EC 3.5.1.2). Genes: hisH (C1J00_23435, A0A2N8TLJ7)
  5-[(5-phospho-1-deoxy-D-ribulos-1-ylimino)methylamino]-1-(5-phospho-beta-D-ribosyl)imidazole-4-carboxamide + L-glutamine = D-erythro-1-(imidazol-4-yl)glycerol 3-phosphate + 5-amino-1-(5-phospho-beta-D-ribosyl)imidazole-4-carboxamide + L-glutamate + H(+) [RHEA:24793]
  L-glutamine + H2O = L-glutamate + NH4(+) [RHEA:15889]
Step 6 of 9: imidazoleglycerol-phosphate dehydratase (EC 4.2.1.19). Genes: hisB (C1J00_23440, A0A2N8TLE6)
  D-erythro-1-(imidazol-4-yl)glycerol 3-phosphate = 3-(imidazol-4-yl)-2-oxopropyl phosphate + H2O [RHEA:11040]
Step 7 of 9: histidinol-phosphate transaminase (EC 2.6.1.9). Genes: hisC (C1J00_23445, A0A2N8TLE9)
  L-histidinol phosphate + 2-oxoglutarate = 3-(imidazol-4-yl)-2-oxopropyl phosphate + L-glutamate [RHEA:23744]
Step 8 of 9: histidinol-phosphatase (EC 3.1.3.15). Genes: hisN (C1J00_28830, A0A2N8TIL8)
  L-histidinol phosphate + H2O = L-histidinol + phosphate [RHEA:14465]
Step 9 of 9: histidinol dehydrogenase (EC 1.1.1.23). Genes: hisD (C1J00_23450, A0A2N8TLF4)
  L-histidinol + 2 NAD(+) + H2O = L-histidine + 2 NADH + 3 H(+) [RHEA:20641]

Pathway: L-histidine biosynthesis (amino-acid biosynthesis) in Streptomyces cahuitamycinicus.
